Proline degradation in Paraconexibacter antarcticus 02-257

Genome GCF_024220175.1 (Actinomycetota); 2 of 2 orthologous groups present.

- AdhE, Succinate-semialdehyde dehydrogenase (COG1012; EC 1.2.1.16): NBH00_RS05465 (WP_254572337.1, 473 aa), NBH00_RS10410 (WP_254573270.1, 456 aa), NBH00_RS10875 (WP_254573355.1, 528 aa), NBH00_RS14970 (WP_254569395.1, 507 aa), NBH00_RS19455 (WP_254570236.1, 504 aa), NBH00_RS19810 (WP_254570301.1, 507 aa), NBH00_RS19930 (WP_254570325.1, 493 aa), NBH00_RS20645 (WP_254570462.1, 456 aa), NBH00_RS22815 (WP_254570871.1, 531 aa), NBH00_RS24470 (WP_254571180.1, 493 aa), NBH00_RS24610 (WP_254571207.1, 537 aa)
- PutA, Proline dehydrogenase (COG0506; EC 1.5.5.2): NBH00_RS22810 (WP_254570870.1, 485 aa)
